Primary immunodeficiency - Ursus arctos (brown bear)
KEGG pathway uah05340
Organism: Ursus arctos (brown bear) (Eukaryotes > Animals > Mammals > Carnivora)
The steps and any description are KEGG's general ones. This genome's genes are matched to them by orthology.
Class: Human Diseases > Immune disease

[Genes]
- ADA (113258634): adenosine deaminase isoform X1 [K01488; EC 3.5.4.4]
- CD40 (113258674): tumor necrosis factor receptor superfamily member 5 isoform X2 [K03160]
- CD40LG (113241871): CD40 ligand [K03161]
- UNG (113267082): uracil-DNA glycosylase [K03648; EC 3.2.2.27]
- IL2RG (113245610): cytokine receptor common subunit gamma isoform X1 [K05070]
- IL7R (113260884): interleukin-7 receptor subunit alpha isoform X1 [K05072]
- TNFRSF13B (113271338): LOW QUALITY PROTEIN: tumor necrosis factor receptor superfamily member 13B [K05150]
- TNFRSF13C (113241714): tumor necrosis factor receptor superfamily member 13C [K05151]
- TAP1 (113243781): antigen peptide transporter 1 [K05653; EC 7.4.2.14]
- TAP2 (113243780): antigen peptide transporter 2 [K05654; EC 7.4.2.14]
- LCK (113268359): tyrosine-protein kinase Lck [K05856; EC 2.7.10.2]
- CD3D (113260002): T-cell surface glycoprotein CD3 delta chain [K06450]
- CD3E (113260003): T-cell surface glycoprotein CD3 epsilon chain [K06451]
- CD4 (113257962): T-cell surface glycoprotein CD4 isoform X1 [K06454]
- CD8A (113242873): T-cell surface glycoprotein CD8 alpha chain [K06458]
- CD8B (113242866): T-cell surface glycoprotein CD8 beta chain [K06459]
- CD19 (113267624): B-lymphocyte antigen CD19 [K06465]
- PTPRC (113242583): receptor-type tyrosine-protein phosphatase C isoform X1 [K06478; EC 3.1.3.48]
- CD79A (113243504): B-cell antigen receptor complex-associated protein alpha chain [K06506]
- 113247060: immunoglobulin lambda-like polypeptide 5 [K06554]
- ICOS (113250556): inducible T-cell costimulator isoform X1 [K06713]
- 113267145: uncharacterized protein LOC113267145 [K06856]
- IKBKG (113247832): NF-kappa-B essential modulator isoform X1 [K07210]
- 113246717: tyrosine-protein kinase ZAP-70 [K07360; EC 2.7.10.2]
- BTK (113244303): tyrosine-protein kinase BTK [K07370; EC 2.7.10.2]
- BLNK (113251766): B-cell linker protein isoform X4 [K07371]
- CIITA (113270802): MHC class II transactivator isoform X1 [K08060; EC 2.7.11.1]
- RFX5 (113246224): DNA-binding protein RFX5 isoform X1 [K08061]
- RFXANK (113256743): regulatory factor X-associated ankyrin-containing protein [K08062]
- RFXAP (113251009): regulatory factor X-associated protein [K08063]
- AIRE (113256771): autoimmune regulator [K10603]
- RAG1 (113264892): V(D)J recombination-activating protein 1 [K10628; EC 2.3.2.27]
- DCLRE1C (113241390): DNA cross-link repair 1C protein [K10887; EC 3.1.-.-]
- RAG2 (113264890): recombination-activating protein 2 [K10988]
- AICDA (113257425): single-stranded DNA cytosine deaminase [K10989; EC 3.5.4.38]
- JAK3 (113256691): tyrosine-protein kinase JAK3 [K11218; EC 2.7.10.2]
- ORAI1 (113266942): calcium release-activated calcium channel protein 1 [K16056]
